A KEGG organism pathway
Organism: Limnobacter thiooxidans (Prokaryotes > Bacteria > Betaproteobacteria > Limnobacter)
Projected from a reference pathway through KEGG orthologs, so not all of it need apply to this organism.

## Genes
RGQ30_26990: TolC family outer membrane protein [K12340]
opmH (RGQ30_21310): efflux transporter outer membrane subunit OpmH [K12340]
bscC (RGQ30_30390): SctC family type III secretion system outer membrane ring subunit BscC [K03219]
RGQ30_30360: hypothetical protein [K03222]
sctR (RGQ30_30570): type III secretion system export apparatus subunit SctR [K03226]
fliQ_2 (RGQ30_30560): flagellar biosynthesis protein FliQ [K03227]
RGQ30_30550: hypothetical protein [K03228]
yscU (RGQ30_30540): type III secretion system export apparatus switch protein YscU [K03229]
sctV (RGQ30_30620): type III secretion system export apparatus subunit SctV [K03230]
hrcN (RGQ30_30600): type III secretion system ATPase HrcN [K03224; EC 7.4.2.8]
gspD (RGQ30_01650): type II secretion system secretin GspD [K02453]
RGQ30_03440: hypothetical protein [K02453]
RGQ30_01740: hypothetical protein [K02452]
gspF (RGQ30_01630): type II secretion system inner membrane protein GspF [K02455]
gspG (RGQ30_01730): type II secretion system major pseudopilin GspG [K02456]
RGQ30_01720: hypothetical protein [K02457]
gspI (RGQ30_01710): type II secretion system minor pseudopilin GspI [K02458]
RGQ30_01700: hypothetical protein [K02459]
gspK (RGQ30_01690): type II secretion system minor pseudopilin GspK [K02460]
RGQ30_01680: hypothetical protein [K02461]
RGQ30_01670: hypothetical protein [K02462]
gspE (RGQ30_01640): type II secretion system ATPase GspE [K02454; EC 7.4.2.8]
RGQ30_03430: hypothetical protein [K02454; EC 7.4.2.8]
RGQ30_04200: hypothetical protein [K02454; EC 7.4.2.8]
secD (RGQ30_26840): protein translocase subunit SecD [K03072]
secF (RGQ30_26830): protein translocase subunit SecF [K03074]
secE (RGQ30_28440): preprotein translocase subunit SecE [K03073]
secG (RGQ30_12380): preprotein translocase subunit SecG [K03075]
secY (RGQ30_28110): preprotein translocase subunit SecY [K03076]
yajC (RGQ30_26850): preprotein translocase subunit YajC [K03210]
yidC (RGQ30_31920): membrane protein insertase YidC [K03217]
secA (RGQ30_04870): preprotein translocase subunit SecA [K03070; EC 7.4.2.8]
RGQ30_03050: hypothetical protein [K03110]
secB (RGQ30_01850): protein-export chaperone SecB [K03071]
ffh (RGQ30_05070): signal recognition particle protein [K03106; EC 3.6.5.4]
tatA (RGQ30_03650): Sec-independent protein translocase subunit TatA [K03116]
tatB (RGQ30_03660): Sec-independent protein translocase protein TatB [K03117]
tatC (RGQ30_03670): twin-arginine translocase subunit TatC [K03118]
RGQ30_29460: hypothetical protein [K11904]
hcp_1 (RGQ30_01250): type VI secretion system receptor/chaperone Hcp [K11903]
hcp_2 (RGQ30_01260): type VI secretion system receptor/chaperone Hcp [K11903]
tssM (RGQ30_29500): type VI secretion system membrane subunit TssM [K11891]
RGQ30_29490: DotU family type VI secretion system protein [K11892]
tssH (RGQ30_01300): type VI secretion system ATPase TssH [K11907]

The pathway described above: Bacterial secretion system - Limnobacter thiooxidans
KEGG pathway lto03070
Class: Environmental Information Processing > Membrane transport
